Organism: Rattus norvegicus (translated from human by orthology)
Evidence: text mining, prediction, high-throughput screens or automatic expansion of pathway diagrams; not curated as such by hand

Text-mined or predicted regulation:
1. Transcription factors without a cited paper, each regulates transcription of [this gene product]: A0A8I5ZMQ8, Foxa1, Gata2, Hnf4a, Prdm14, Runx1 [PAZAR, DoRothEA confidence D]; Ets1 [ARACNe-GTEx, PAZAR, DoRothEA confidence D]

Target: A0A8I5ZSF5
Identifier: A0A8I5ZSF5